# Protein export - Geobacter metallireducens
KEGG pathway gme03060
Organism: Geobacter metallireducens (Prokaryotes > Bacteria > Thermodesulfobacteriota > Geobacter)
Projected from a reference pathway through KEGG orthologs, so not all of it need apply to this organism.
Class: Genetic Information Processing > Folding, sorting and degradation

The protein export is the active transport of proteins from the cytoplasm to the exterior of the cell, or to the periplasmic compartment in Gram-negative bacteria. The sec dependent pathway is the general protein export system that transports newly synthesized proteins into or across the cell membrane. The translocation channel is formed from a conserved trimeric membrane protein complex, called the Sec61/SecY complex. The twin-arginine translocation (Tat) pathway is another protein transport system that transports folded proteins in bacteria, archaea, and chloroplasts. Many Tat systems comprise three functionally different membrane proteins, TatA, TatB, and TatC, but TatA and TatE seem to have overlapping functions, with TatA having by far the more important role.

## Genes
- ffs (Gmet_R0144): signal recognition particle 4.5S RNA [K01983]
- secA (Gmet_0951): preprotein translocase, SecA subunit [K03070; EC 7.4.2.8]
- secD (Gmet_0854): protein export membrane protein SecD [K03072]
- secE (Gmet_0613): preprotein translocase, SecE subunit [K03073]
- secF (Gmet_0855): protein export membrane protein SecF [K03074]
- secG (Gmet_1949): preprotein translocase, SecG subunit [K03075]
- secY (Gmet_0646): preprotein translocase, SecY subunit [K03076]
- lepB (Gmet_1767): signal peptidase I [K03100; EC 3.4.21.89]
- lspA (Gmet_0352): lipoprotein signal peptidase [K03101; EC 3.4.23.36]
- ffh (Gmet_2872): signal recognition particle protein [K03106; EC 3.6.5.4]
- ftsY (Gmet_1176): signal recognition particle GTPase FtsY [K03110]
- fdnT (Gmet_1063): twin-arginine translocation pathway protein, TatA\/TatE family [K03116]
- pcmP (Gmet_2132): twin-arginine translocation pathway protein, TatA\/TatE family [K03116]
- tatA (Gmet_3217): twin-arginine translocation pathway protein, TatA\/TatE family [K03116]
- tatB (Gmet_3543): twin-arginine translocation pathway protein TatB [K03116]
- tatC (Gmet_1387): twin-arginine translocation pathway protein TatC [K03118]
- yajC (Gmet_0853): preprotein translocase, YajC subunit [K03210]
- yidC (Gmet_3561): preprotein translocase subunit YidC [K03217]
